A KEGG organism pathway
Organism: Shigella sonnei Ss046 (Prokaryotes > Bacteria > Enterobacteria > Shigella)
Genes are placed on KEGG's reference pathway by orthology. The organism may not use every step.

[Reaction sequence 1]
1) L-Lysine => Cadaverine. L-Lysine <=> Cadaverine + CO2 (R00462, EC 4.1.1.18). Catalysed by lysine decarboxylase: ldcC (SSON_0199).
2) Cadaverine => 5-Aminopentanal. Cadaverine + 2-Oxoglutarate <=> 5-Aminopentanal + L-Glutamate (R12214, EC 2.6.1.82). Catalysed by putrescine aminotransferase: ygjG (SSON_3211).
3) 5-Aminopentanal => 5-Aminopentanoate. 5-Aminopentanal + NAD+ + H2O <=> 5-Aminopentanoate + NADH + H+ (R12215, EC 1.2.1.19). Catalysed by aminobutyraldehyde dehydrogenase: SSON_1693.
4) 5-Aminopentanoate <=> 5-Oxopentanoate. 5-Aminopentanoate + 2-Oxoglutarate <=> 5-Oxopentanoate + L-Glutamate (R02274, EC 2.6.1.48). Catalysed by 4-aminobutyrate aminotransferase / (S)-3-amino-2-methylpropionate transaminase / 5-aminovalerate transaminase: gabT (SSON_2806).
5) 5-Oxopentanoate <=> Glutarate. 5-Oxopentanoate + NAD+ + H2O <=> Glutarate + NADH + H+ (R02401, EC 1.2.1.20). Catalysed by succinate-semialdehyde dehydrogenase / glutarate-semialdehyde dehydrogenase: gabD (SSON_2805).
6) Glutarate + 2-Oxoglutarate => (S)-2-Hydroxyglutarate + Succinate. Glutarate + 2-Oxoglutarate + Oxygen <=> (S)-2-Hydroxyglutarate + Succinate + CO2 (R12216, EC 1.14.11.64). Catalysed by glutarate dioxygenase: SSON_2803.
7) (S)-2-Hydroxyglutarate => 2-Oxoglutarate. (S)-2-Hydroxyglutarate + Quinone <=> 2-Oxoglutarate + Hydroquinone (R12217, EC 1.1.5.13). Catalysed by (S)-2-hydroxyglutarate dehydrogenase: ygaF (SSON_2804).

[Reaction sequence 2 (genes listed for only part of it)]
1) L-Lysine => 5-Aminopentanamide. Reaction R00449. No gene is listed for this step.
2) 5-Aminopentanamide => 5-Aminopentanoate. Reaction R02273. No gene is listed for this step.
3) 5-Aminopentanoate <=> 5-Oxopentanoate. Reaction R02274 (gabT), as in step 4 of reaction sequence 1.
4) 5-Oxopentanoate <=> Glutarate. Reaction R02401 (gabD), as in step 5 of reaction sequence 1.
5) Glutarate + 2-Oxoglutarate => (S)-2-Hydroxyglutarate + Succinate. Reaction R12216 (SSON_2803), as in step 6 of reaction sequence 1.
6) (S)-2-Hydroxyglutarate => 2-Oxoglutarate. Reaction R12217 (ygaF), as in step 7 of reaction sequence 1.
7) From the product of step 4: Glutarate => Glutaryl-CoA. Reaction R13035. No gene is listed for this step.
8) Glutaryl-CoA => Crotonoyl-CoA. Reaction R02488. No gene is listed for this step.
9) Crotonoyl-CoA => (S)-3-Hydroxybutanoyl-CoA. (S)-3-Hydroxybutanoyl-CoA <=> Crotonoyl-CoA + H2O (R03026, EC 4.2.1.17). Catalysed by 3-hydroxyacyl-CoA dehydrogenase / enoyl-CoA hydratase / 3-hydroxybutyryl-CoA epimerase: SSON_2397; 3-hydroxyacyl-CoA dehydrogenase / enoyl-CoA hydratase / 3-hydroxybutyryl-CoA epimerase / enoyl-CoA isomerase: fadB (SSON_4019).
10) (S)-3-Hydroxybutanoyl-CoA <=> Acetoacetyl-CoA. (S)-3-Hydroxybutanoyl-CoA + NAD+ <=> Acetoacetyl-CoA + NADH + H+ (R01975, EC 1.1.1.35). Catalysed by 3-hydroxyacyl-CoA dehydrogenase / enoyl-CoA hydratase / 3-hydroxybutyryl-CoA epimerase: SSON_2397; 3-hydroxyacyl-CoA dehydrogenase / enoyl-CoA hydratase / 3-hydroxybutyryl-CoA epimerase / enoyl-CoA isomerase: fadB.
11) Acetoacetyl-CoA => Acetyl-CoA. 2 Acetyl-CoA <=> CoA + Acetoacetyl-CoA (R00238, EC 2.3.1.9). Catalysed by acetyl-CoA C-acetyltransferase: atoB (SSON_2283), yqeF (SSON_3004).

[Further reactions]
- 2-Oxoadipate => (R)-2-Hydroxyglutarate. 2-Oxoadipate + Oxygen <=> (R)-2-Hydroxyglutarate + CO2 (R13011, EC 1.13.11.93). Catalysed by 2-oxoadipate dioxygenase/decarboxylase: SSON_1719.
- (R)-2-Hydroxyglutarate <=> 2-Oxoglutarate (R13036, EC 1.1.-.-). Catalysed by (R)-2-hydroxyglutarate dehydrogenase: ydiJ (SSON_1469).
- [Dihydrolipoyllysine-residue succinyltransferase] S-glutaryldihydrolipoyllysine => Glutaryl-CoA. Glutaryl-CoA + Enzyme N6-(dihydrolipoyl)lysine <=> CoA + [Dihydrolipoyllysine-residue succinyltransferase] S-glutaryldihydrolipoyllysine (R02571, EC 2.3.1.61). Catalysed by 2-oxoglutarate dehydrogenase E2 component (dihydrolipoamide succinyltransferase): sucB (SSON_0678).
- Enzyme N6-(dihydrolipoyl)lysine => Enzyme N6-(lipoyl)lysine. Enzyme N6-(dihydrolipoyl)lysine + NAD+ <=> Enzyme N6-(lipoyl)lysine + NADH + H+ (R07618, EC 1.8.1.4). Catalysed by dihydrolipoyl dehydrogenase: lpdA (SSON_0124).
- Acetoacetate + Butanoyl-CoA => Acetoacetyl-CoA. Butanoyl-CoA + Acetoacetate <=> Butanoic acid + Acetoacetyl-CoA (R01365, EC 2.8.3.9). Catalysed by acetate CoA/acetoacetate CoA-transferase alpha subunit: atoD (SSON_2280); acetate CoA/acetoacetate CoA-transferase beta subunit: atoA (SSON_2281).

[Compounds on the reference map, across all species]
Acetyl-CoA; 2-Oxoglutarate; Glycine; Succinate; L-Lysine; Thiamin diphosphate; Butanoyl-CoA; Acetoacetate; 2-Oxoadipate; Acetoacetyl-CoA; L-Pipecolate; 5-Aminopentanoate; N6-(L-1,3-Dicarboxypropyl)-L-lysine; (S)-2,3,4,5-Tetrahydropyridine-2-carboxylate; Carnitine; Glutarate; Glutaryl-CoA; D-Lysine; Crotonoyl-CoA; L-2-Aminoadipate; 5-Aminopentanamide; (R)-2-Hydroxyglutarate; (3S)-3,6-Diaminohexanoate; (S)-3-Hydroxybutanoyl-CoA; 4-Trimethylammoniobutanal; 4-Trimethylammoniobutanoate; (3S,5S)-3,5-Diaminohexanoate; Procollagen 5-hydroxy-L-lysine; (3S)-3-Hydroxy-N6,N6,N6-trimethyl-L-lysine; Cadaverine; Protein lysine; N6-Acetyl-L-lysine; 5-Acetamidopentanoate; (S)-2-Hydroxyglutarate; 6-Amino-2-oxohexanoate; 5-Oxopentanoate; 5-Phosphooxy-L-lysine; (S)-5-Amino-3-oxohexanoic acid; N6,N6,N6-Trimethyl-L-lysine; D-Lysopine; L-2-Aminoadipate 6-semialdehyde; Delta1-Piperideine-2-carboxylate; 5-(D-Galactosyloxy)-L-lysine-procollagen; (2R,5S)-2,5-Diaminohexanoate; L-3-Aminobutyryl-CoA; Protein N6-methyl-L-lysine; Protein N6,N6-dimethyl-L-lysine; Protein N6,N6,N6-trimethyl-L-lysine; 6-Acetamido-2-oxohexanoate; 2-Amino-5-oxohexanoate; [Dihydrolipoyllysine-residue succinyltransferase] S-glutaryldihydrolipoyllysine; 5-Aminopentanal; Enzyme N6-(lipoyl)lysine; Enzyme N6-(dihydrolipoyl)lysine; L-Hydroxylysine; 4-Carboxy-1-hydroxybutyryl-ThPP

The pathway described above: Lysine degradation - Shigella sonnei Ss046
KEGG pathway ssn00310
Class: Metabolism > Amino acid metabolism

[Modules complete in this genome]
- Lysine degradation, bacteria, L-lysine => succinate (M00956)

[Related pathways]
- Citrate cycle (TCA cycle); Lysine biosynthesis; Biotin metabolism
